# Linoleic acid metabolism - Poeciliopsis prolifica (blackstripe livebearer)
KEGG pathway pprl00591
Organism: Poeciliopsis prolifica (blackstripe livebearer) (Eukaryotes > Animals > Fishes > other Teleostei)
Projected from a reference pathway through KEGG orthologs, so not all of it need apply to this organism.
Class: Metabolism > Lipid metabolism

Reactions:
* Phosphatidylcholine => Linoleate. Phosphatidylcholine + H2O <=> 1-Acyl-sn-glycero-3-phosphocholine + Linoleate (R07064, EC 3.1.1.4). Catalysed by secretory phospholipase A2: pla2g12a (129351095), pla2g10 (129352494), pla2g12b (129359748), 129366704, 129367129, proca1 (129369701), 129372978, pla2g1b (129373000), 129374075, pla2g3 (129379824); phospholipase B1, membrane-associated: plb1 (129365595), si:dkey-177p2.18 (129368952), 129375218; cytosolic phospholipase A2: 129363530, pla2g4ab (129371783); calcium-independent phospholipase A2: pla2g6 (129367078); HRAS-like suppressor 3: 129366008, 129377342.
* Linoleate => 9(10)-EpOME. Linoleate + Oxygen + NADPH + H+ <=> 9(10)-EpOME + NADP+ + H2O (R07055, EC 1.14.14.1). Catalysed by cytochrome P450 family 2 subfamily J: 129377269, 129377282, 129377290; cytochrome P450 family 3 subfamily A: 129359669, 129360109, 129376871, 129376882.
* Linoleate => 12(13)-EpOME. Linoleate + Oxygen + NADPH + H+ <=> 12(13)-EpOME + NADP+ + H2O (R07056, EC 1.14.14.1). Catalysed by cytochrome P450 family 2 subfamily J: 129377269, 129377282, 129377290; cytochrome P450 family 3 subfamily A: 129359669, 129360109, 129376871, 129376882.
